Q652L1
Organism: Oryza sativa Japonica Group

Receptors in cell-cell communication lists:
Os03g0192600: listed by PlantPhoneDB; from orthologs